N(7)-methylguanine-tRNA biosynthesis in Flavobacterium cellulosilyticum

Class: tRNA modification. Proteins placed by automatic annotation (unreviewed entries).

Member: tRNA (guanine(46)-N(7))-methyltransferase (EC 2.1.1.33). Genes: trmB (E0F76_16185, A0A4V2YYU5)
  guanosine(46) in tRNA + S-adenosyl-L-methionine = N(7)-methylguanosine(46) in tRNA + S-adenosyl-L-homocysteine [RHEA:42708]
